MapMan bin: Amino acid metabolism > degradation > proline > proline dehydrogenase
Species: Coffea canephora
Database: MapMan bin assignment (PLAZA 5.0)
Identifier: 4.2.3.1
Parent bin: Amino acid metabolism > degradation > proline

Genes assigned to this bin (1):
- Cc07_g04870
